Pathway: Protein processing in endoplasmic reticulum - Trichomonas vaginalis
KEGG pathway tva04141
Organism: Trichomonas vaginalis (Eukaryotes > Protists > Metamonada > Trichomonads)
Projected from a reference pathway through KEGG orthologs, so not all of it need apply to this organism.
Class: Genetic Information Processing > Folding, sorting and degradation

The endoplasmic reticulum (ER) is a subcellular organelle where proteins are folded with the help of lumenal chaperones. Newly synthesized peptides enter the ER via the sec61 pore and are glycosylated. Correctly folded proteins are packaged into transport vesicles that shuttle them to the Golgi complex. Misfolded proteins are retained within the ER lumen in complex with molecular chaperones. Proteins that are terminally misfolded bind to BiP and are directed toward degradation through the proteasome in a process called ER-associated degradation (ERAD). Accumulation of misfolded proteins in the ER causes ER stress and activates a signaling pathway called the unfolded protein response (UPR). In certain severe situations, however, the protective mechanisms activated by the UPR are not sufficient to restore normal ER function and cells die by apoptosis.

Interactions and regulation (reference wiring, genes placed by orthology):
  Key: -> activation, -| inhibition, => induced expression, =| repressed expression, --- binding, -+- dissociation, ..> indirect effect, -/- lost interaction, ... state change.
  TVAG_2v0904260 [SEC13]/TVAG_2v0263770 [SEC13]/TVAG_2v0254880 [SEC31] --- TVAG_2v0556760 [SEC23] group (TVAG_2v0556760 [SEC23], TVAG_2v0960720 [SEC23], TVAG_2v0558470 [SEC23], TVAG_2v0001120 [SEC24], TVAG_2v0420420 [SEC24], TVAG_2v0992780 [SEC24], TVAG_2v0992810 [SEC24], TVAG_2v0376980 [SEC24], TVAG_2v0808710 [SEC24], TVAG_2v0176780 [SEC24], TVAG_2v0530490 [SEC24], TVAG_2v0577450 [SEC24], TVAG_2v0392130 [SEC24], TVAG_2v0505880 [SEC24]); TVAG_2v0172760 [SAR1]/TVAG_2v0746540 [SAR1]
  TVAG_2v0362220 [NSFL1C]/TVAG_2v0436000 [NSFL1C] --- TVAG_2v0178250 [VCP]
  TVAG_2v0379580 [NPLOC4]/TVAG_2v0417460 [NPLOC4]/TVAG_2v0226150 [NPLOC4] --- TVAG_2v0178250 [VCP]; TVAG_2v0379910 [UFD1]/TVAG_2v0515120 [UFD1]

Genes:
  TVAG_2v1017350: SECY/SEC61-alpha family member family [K10956]
  TVAG_2v0481830: SECY/SEC61-alpha family member family [K10956]
  TVAG_2v0340900: SECY/SEC61-alpha family member family [K10956]
  TVAG_2v0322650: SECY/SEC61-alpha family member family [K10956]
  TVAG_2v0278140: SECY/SEC61-alpha family member family [K10956]
  TVAG_2v0124110: P-P-bond-hydrolysis-driven protein transmembrane transporter protein [K07342]
  TVAG_2v0852060: P-P-bond-hydrolysis-driven protein transmembrane transporter protein [K07342]
  TVAG_2v0543630: P-P-bond-hydrolysis-driven protein transmembrane transporter protein [K07342]
  TVAG_2v0234750: dolichyl-diphosphooligosaccharide-protein glycotransferase protein [K12666]
  TVAG_2v0925050: DAD family [K12668]
  TVAG_2v0284960: N-linked glycosylation via asparagine [K12670]
  TVAG_2v0603100: dolichyl-diphosphooligosaccharide--protein glycosyltransferase subunit family [K07151; EC 2.4.99.18]
  TVAG_2v0858540: dolichyl-diphosphooligosaccharide--protein glycosyltransferase subunit family [K07151; EC 2.4.99.18]
  TVAG_2v0890160: dolichyl-diphosphooligosaccharide--protein glycosyltransferase subunit family [K07151; EC 2.4.99.18]
  TVAG_2v1028320: dolichyl-diphosphooligosaccharide--protein glycosyltransferase subunit family [K07151; EC 2.4.99.18]
  TVAG_2v0408190: ATP binding [K09486]
  TVAG_2v0331880: ATP binding [K09486]
  TVAG_2v0202310: ATP binding [K09486]
  TVAG_2v0968750: ATP binding [K09486]
  TVAG_2v0830580: ATP binding [K09486]
  TVAG_2v0742720: ATP binding [K09490; EC 5.6.1.10]
  TVAG_2v0304730: ATP binding [K09490; EC 5.6.1.10]
  TVAG_2v0215620: heat shock protein 70kDa family [K09490; EC 5.6.1.10]
  TVAG_2v1022300: ATP binding [K09490; EC 5.6.1.10]
  TVAG_2v0059920: heat shock protein 70kDa family [K09490; EC 5.6.1.10]
  TVAG_2v0929260: ATP binding [K09490; EC 5.6.1.10]
  TVAG_2v0961880: heat shock protein 70kDa family [K09490; EC 5.6.1.10]
  TVAG_2v0523970: ATP binding [K09490; EC 5.6.1.10]
  TVAG_2v0993600: protein folding [K09517]
  TVAG_2v0082810: protein folding [K09517]
  TVAG_2v0258800: protein folding [K09517]
  TVAG_2v0933610: positive regulation of translation initiation in response to endoplasmic reticulum stress [K09523]
  TVAG_2v0512600: positive regulation of translation initiation in response to endoplasmic reticulum stress [K09523]
  TVAG_2v0513550: positive regulation of translation initiation in response to endoplasmic reticulum stress [K09523]
  TVAG_2v0936990: positive regulation of translation initiation in response to endoplasmic reticulum stress [K09523]
  TVAG_2v0910300: positive regulation of translation initiation in response to endoplasmic reticulum stress [K09523]
  TVAG_2v0517680: response to very low light intensity stimulus [K09523]
  TVAG_2v0266730: positive regulation of translation initiation in response to endoplasmic reticulum stress [K09523]
  TVAG_2v0508960: HSP90/HTPG type heat shock protein family [K09487]
  TVAG_2v0586130: HSP90/HTPG type heat shock protein family [K09487]
  TVAG_2v0662730: glycosyl hydrolase [K05546; EC 3.2.1.207]
  TVAG_2v0719050: glycosyl hydrolase [K05546; EC 3.2.1.207]
  TVAG_2v0200970: glycosyl hydrolase [K05546; EC 3.2.1.207]
  TVAG_2v0619320: glycosyl hydrolase [K05546; EC 3.2.1.207]
  TVAG_2v0288950: glycosyl hydrolase [K05546; EC 3.2.1.207]
  TVAG_2v0460620: glycosyl hydrolase [K05546; EC 3.2.1.207]
  TVAG_2v0954430: glycosyl hydrolase [K05546; EC 3.2.1.207]
  TVAG_2v0262360: glycosyl hydrolase [K05546; EC 3.2.1.207]
  TVAG_2v0508420: glycosyl hydrolase [K05546; EC 3.2.1.207]
  TVAG_2v0767390: glycosyl hydrolase [K05546; EC 3.2.1.207]
  TVAG_2v1021840: glycosyl hydrolase [K05546; EC 3.2.1.207]
  TVAG_2v0613500: N-glycan processing [K08288]
  TVAG_2v0401140: N-glycan processing [K08288]
  TVAG_2v0004510: N-glycan processing [K08288]
  TVAG_2v0979030: N-glycan processing [K08288]
  TVAG_2v0936860: N-glycan processing [K08288]
  TVAG_2v0986130: N-glycan processing [K08288]
  TVAG_2v0827090: N-glycan processing [K08288]
  TVAG_2v0243500: unfolded protein binding [K08054]
  TVAG_2v0661710: chaperone protein, calreticulin/calnexin family [K08054]
  TVAG_2v0133660: unfolded protein binding [K08054]
  TVAG_2v0180970: unfolded protein binding [K08054]
  TVAG_2v1048840: chaperone protein, calreticulin/calnexin family [K08054]
  TVAG_2v0280210: chaperone protein, calreticulin/calnexin family [K08054]
  TVAG_2v0149530: chaperone protein, calreticulin/calnexin family [K08054]
  TVAG_2v0999310: unfolded protein binding [K08054]
  TVAG_2v0305120: intramolecular oxidoreductase activity, transposing S-S bonds [K08056; EC 5.3.4.1]
  TVAG_2v0292160: intramolecular oxidoreductase activity, transposing S-S bonds [K08056; EC 5.3.4.1]
  TVAG_2v0421170: unfolded protein binding [K08057]
  TVAG_2v0994000: unfolded protein binding [K08057]
  TVAG_2v0821700: unfolded protein binding [K08057]
  TVAG_2v0690640: chaperone protein, calreticulin/calnexin family [K08057]
  TVAG_2v0814870: unfolded protein binding [K08057]
  TVAG_2v0179710: unfolded protein binding [K08057]
  TVAG_2v0813550: unfolded protein binding [K08057]
  TVAG_2v0358550: mannosyl-oligosaccharide 1,2-alpha-mannosidase protein [K01230; EC 3.2.1.113]
  TVAG_2v0366170: glycosyl hydrolase [K01230; EC 3.2.1.113]
  TVAG_2v1059980: mannosyl-oligosaccharide 1,2-alpha-mannosidase protein [K01230; EC 3.2.1.113]
  TVAG_2v0507320: mannosyl-oligosaccharide 1,2-alpha-mannosidase protein [K01230; EC 3.2.1.113]
  TVAG_2v1059890: glycosyl hydrolase [K01230; EC 3.2.1.113]
  TVAG_2v1060320: mannosyl-oligosaccharide 1,2-alpha-mannosidase protein [K01230; EC 3.2.1.113]
  TVAG_2v0784160: glycosyl hydrolase [K01230; EC 3.2.1.113]
  TVAG_2v0377590: mannosyl-oligosaccharide 1,2-alpha-mannosidase protein [K01230; EC 3.2.1.113]
  TVAG_2v0384900: mannosyl-oligosaccharide 1,2-alpha-mannosidase protein [K01230; EC 3.2.1.113]
  TVAG_2v0985460: glycosyl hydrolase [K01230; EC 3.2.1.113]
  TVAG_2v0442860: mannosyl-oligosaccharide 1,2-alpha-mannosidase protein [K01230; EC 3.2.1.113]
  TVAG_2v0717880: glycosyl hydrolase [K01230; EC 3.2.1.113]
  TVAG_2v0783690: mannosyl-oligosaccharide alpha-1,2-mannosidase-related family [K01230; EC 3.2.1.113]
  TVAG_2v0688230: glycosyl hydrolase [K01230; EC 3.2.1.113]
  TVAG_2v1059930: mannosyl-oligosaccharide 1,2-alpha-mannosidase protein [K01230; EC 3.2.1.113]
  TVAG_2v1060060: mannosyl-oligosaccharide 1,2-alpha-mannosidase protein [K01230; EC 3.2.1.113]
  TVAG_2v1060100: mannosyl-oligosaccharide 1,2-alpha-mannosidase protein [K01230; EC 3.2.1.113]
  TVAG_2v0411290: mannosyl-oligosaccharide 1,2-alpha-mannosidase protein [K01230; EC 3.2.1.113]
  TVAG_2v0340170: mannosyl-oligosaccharide 1,2-alpha-mannosidase protein [K23741; EC 3.2.1.209]
  TVAG_2v0862460: glycosyl hydrolase [K23741; EC 3.2.1.209]
  TVAG_2v0045470: mannosyl-oligosaccharide 1,2-alpha-mannosidase protein [K23741; EC 3.2.1.209]
  TVAG_2v1001150: glycosyl hydrolase [K23741; EC 3.2.1.209]
  TVAG_2v1088290: mannosyl-oligosaccharide 1,2-alpha-mannosidase protein [K23741; EC 3.2.1.209]
  TVAG_2v0272050: mannosyl-oligosaccharide 1,2-alpha-mannosidase protein [K23741; EC 3.2.1.209]
  TVAG_2v0944930: carbohydrate binding [K10080]
  TVAG_2v0428660: lectin leg-like domain-containing protein [K10080]
  TVAG_2v0155980: lectin, mannose-binding, 1 family [K10080]
  TVAG_2v0694640: carbohydrate binding [K10080]
  TVAG_2v0936760: lectin, mannose-binding, 1 family [K10080]
  TVAG_2v0525910: carbohydrate binding [K10080]
  TVAG_2v0172760: intracellular protein transport [K07953; EC 3.6.5.-]
  TVAG_2v0746540: intracellular protein transport [K07953; EC 3.6.5.-]
  TVAG_2v0904260: positive regulation of TORC1 signaling [K14004]
  TVAG_2v0263770: positive regulation of TORC1 signaling [K14004]
  TVAG_2v0254880: SEC31-related protein family [K14005]
  TVAG_2v0556760: COPII-coated vesicle budding [K14006]
  TVAG_2v0960720: COPII-coated vesicle budding [K14006]
  TVAG_2v0558470: COPII-coated vesicle budding [K14006]
  TVAG_2v0001120: ER to Golgi vesicle-mediated transport [K14007]
  TVAG_2v0420420: ER to Golgi vesicle-mediated transport [K14007]
  TVAG_2v0992780: ER to Golgi vesicle-mediated transport [K14007]
  TVAG_2v0992810: ER to Golgi vesicle-mediated transport [K14007]
  TVAG_2v0376980: ER to Golgi vesicle-mediated transport [K14007]
  TVAG_2v0808710: ER to Golgi vesicle-mediated transport [K14007]
  TVAG_2v0176780: ER to Golgi vesicle-mediated transport [K14007]
  TVAG_2v0530490: ER to Golgi vesicle-mediated transport [K14007]
  TVAG_2v0577450: ER to Golgi vesicle-mediated transport [K14007]
  TVAG_2v0392130: ER to Golgi vesicle-mediated transport [K14007]
  TVAG_2v0505880: COPII-coated vesicle budding [K14007]
  TVAG_2v0617340: UDP-glucose:glycoprotein glucosyltransferase protein [K11718; EC 2.4.1.-]
  TVAG_2v0848300: UDP-glucose:glycoprotein glucosyltransferase family [K11718; EC 2.4.1.-]
  TVAG_2v0154550: UDP-glucose:glycoprotein glucosyltransferase protein [K11718; EC 2.4.1.-]
  TVAG_2v0868390: glycosyl transferase [K11718; EC 2.4.1.-]
  TVAG_2v0218260: UDP-glucose:glycoprotein glucosyltransferase family [K11718; EC 2.4.1.-]
  TVAG_2v0558100: UDP-glucose:glycoprotein glucosyltransferase family [K11718; EC 2.4.1.-]
  TVAG_2v0508480: UDP-glucose:glycoprotein glucosyltransferase family [K11718; EC 2.4.1.-]
  TVAG_2v0292310: UDP-glucose:glycoprotein glucosyltransferase family [K11718; EC 2.4.1.-]
  TVAG_2v1090170: UDP-glucose:glycoprotein glucosyltransferase protein [K11718; EC 2.4.1.-]
  TVAG_2v0810350: intramolecular oxidoreductase activity, transposing S-S bonds [K09580; EC 5.3.4.1]
  TVAG_2v0661810: protein disulfide isomerase family [K09580; EC 5.3.4.1]
  TVAG_2v0647060: thioredoxin domain-containing protein 16 family [K09580; EC 5.3.4.1]
  TVAG_2v0332290: intramolecular oxidoreductase activity, transposing S-S bonds [K09580; EC 5.3.4.1]
  TVAG_2v0335550: intramolecular oxidoreductase activity, transposing S-S bonds [K09580; EC 5.3.4.1]
  TVAG_2v0989320: intramolecular oxidoreductase activity, transposing S-S bonds [K09580; EC 5.3.4.1]
  TVAG_2v0923550: intramolecular oxidoreductase activity, transposing S-S bonds [K09580; EC 5.3.4.1]
  TVAG_2v0774030: intramolecular oxidoreductase activity, transposing S-S bonds [K09580; EC 5.3.4.1]
  TVAG_2v0864490: intramolecular oxidoreductase activity, transposing S-S bonds [K09580; EC 5.3.4.1]
  TVAG_2v0859640: intramolecular oxidoreductase activity, transposing S-S bonds [K09580; EC 5.3.4.1]
  TVAG_2v0572140: intramolecular oxidoreductase activity, transposing S-S bonds [K09580; EC 5.3.4.1]
  TVAG_2v0526230: intramolecular oxidoreductase activity, transposing S-S bonds [K09580; EC 5.3.4.1]
  TVAG_2v0266210: thioredoxin domain-containing protein 16 family [K09580; EC 5.3.4.1]
  TVAG_2v0331800: intramolecular oxidoreductase activity, transposing S-S bonds [K09580; EC 5.3.4.1]
  TVAG_2v0314950: cell redox homeostasis [K09584; EC 5.3.4.1]
  TVAG_2v0309410: disulfide-isomerase C17h9.14C-related family [K09584; EC 5.3.4.1]
  TVAG_2v0507190: cell redox homeostasis [K09584; EC 5.3.4.1]
  TVAG_2v0903680: disulfide-isomerase A6 family [K09584; EC 5.3.4.1]
  TVAG_2v0212630: cell redox homeostasis [K09584; EC 5.3.4.1]
  TVAG_2v1089990: cell redox homeostasis [K09584; EC 5.3.4.1]
  TVAG_2v0154560: cell redox homeostasis [K09584; EC 5.3.4.1]
  TVAG_2v0938310: cell redox homeostasis [K09584; EC 5.3.4.1]
  TVAG_2v0166560: cell redox homeostasis [K13984; EC 5.3.4.1]
  TVAG_2v0120710: OS-9-related family [K10088]
  TVAG_2v0585400: OS-9-related family [K10088]
  TVAG_2v0953140: translocon-associated protein beta (TRAPB) family [K13250]
  TVAG_2v0953280: translocon-associated protein beta (TRAPB) family [K13250]
  TVAG_2v0515250: ubiquitin-dependent ERAD pathway [K13989]
  TVAG_2v0362270: ubiquitin-dependent ERAD pathway [K13989]
  TVAG_2v0362220: nuclear envelope reassembly [K14012]
  TVAG_2v0436000: nuclear envelope reassembly [K14012]
  TVAG_2v0178250: AAA-family ATPase family [K13525]
  TVAG_2v0379580: modification-dependent protein catabolic process [K14015]
  TVAG_2v0417460: modification-dependent protein catabolic process [K14015]
  TVAG_2v0226150: nuclear protein localization 4 family [K14015]
  TVAG_2v0379910: ER-associated misfolded protein catabolic process [K14016]
  TVAG_2v0515120: ER-associated misfolded protein catabolic process [K14016]
  TVAG_2v0726450: heat shock protein 70 (HSP70)-4 [K03283]
  TVAG_2v0616190: ATP binding [K03283]
  TVAG_2v0155340: heat shock protein 70 [K03283]
  TVAG_2v0820990: ATP binding [K03283]
  TVAG_2v0564030: ATP binding [K03283]
  TVAG_2v0311620: unfolded protein binding [K03283]
  TVAG_2v1004440: ATP binding [K03283]
  TVAG_2v0221200: cytoplasmic heat shock protein 70 [K03283]
  TVAG_2v0228100: cytoplasmic heat shock protein 70 [K03283]
  TVAG_2v0147430: unfolded protein binding [K03283]
  TVAG_2v0519190: cytoplasmic heat shock protein 70 [K03283]
  TVAG_2v0848700: ATP binding [K03283]
  TVAG_2v0784190: ATP binding [K03283]
  TVAG_2v0505280: ATP binding [K03283]
  TVAG_2v0416420: ATP binding [K03283]
  TVAG_2v0558740: heat shock protein 70 [K03283]
  TVAG_2v0837910: ATP binding [K03283]
  TVAG_2v1010330: ATP binding [K03283]
  TVAG_2v1010520: ATP binding [K03283]
  TVAG_2v0336150: HSP70 NBD domain-containing protein [K03283]
  TVAG_2v0950890: cytoplasmic heat shock protein 70 [K03283]
  TVAG_2v0688240: ATP binding [K03283]
  TVAG_2v0776460: ATP binding [K03283]
  TVAG_2v0300820: cytoplasmic heat shock protein 70 [K03283]
  TVAG_2v0916300: cytoplasmic heat shock protein 70 [K03283]
  TVAG_2v0414440: ATP binding [K03283]
  TVAG_2v0663300: heat shock protein binding [K09503]
  TVAG_2v0079030: heat shock protein binding [K09503]
  TVAG_2v0978610: heat shock protein binding [K09503]
  TVAG_2v0872650: heat shock protein binding [K09503]
  TVAG_2v1023650: heat shock protein binding [K09503]
  TVAG_2v0799200: heat shock protein binding [K09503]
  TVAG_2v0352840: HSP90/HTPG type heat shock protein family [K04079]
  TVAG_2v1025540: heat shock protein 90 family member family [K04079]
  TVAG_2v0440810: heat shock protein 90 family member family [K04079]
  TVAG_2v0496060: adenyl-nucleotide exchange factor protein [K09562]
  TVAG_2v0247050: HSP20-like chaperones family [K13993]
  TVAG_2v0776710: response to heat [K13993]
  TVAG_2v1050070: ubiquitin-specific protease activity protein [K13719; EC 3.1.2.-]
  TVAG_2v1027280: phospholipase A2-activating protein family [K14018]
  TVAG_2v0784590: phospholipase A2-activating protein family [K14018]
  TVAG_2v0281480: UV excision repair protein RAD23 family [K10839]
  TVAG_2v0845260: UV excision repair protein RAD23 family [K10839]
  TVAG_2v1041590: UV excision repair protein RAD23 family [K10839]
  TVAG_2v0735880: UV excision repair protein RAD23 family [K10839]
  TVAG_2v0165780: UV excision repair protein RAD23 family [K10839]
  TVAG_2v0014760: UV excision repair protein RAD23 family [K10839]
  TVAG_2v0965160: negative regulation of store-operated calcium channel protein [K04523]
  TVAG_2v0430880: peptide N-glycanase (PNGase)-related family [K01456; EC 3.5.1.52]
  TVAG_2v0662780: peptide N-glycanase (PNGase)-related family [K01456; EC 3.5.1.52]
  TVAG_2v1001050: peptide N-glycanase (PNGase)-related family [K01456; EC 3.5.1.52]
  TVAG_2v0997870: peptide N-glycanase family protein [K01456; EC 3.5.1.52]
  TVAG_2v0590700: ubiquitin-ubiquitin ligase protein [K10597; EC 2.3.2.27]
  TVAG_2v0339890: negative regulation of translational initiation in response to stress [K03237]
  TVAG_2v0178320: protein polyubiquitination [K10575; EC 2.3.2.23]
  TVAG_2v0072520: protein polyubiquitination [K10601; EC 2.3.2.27]
  TVAG_2v0160170: protein polyubiquitination [K10601; EC 2.3.2.27]
  TVAG_2v0179620: activator of C kinase protein 1-related family [K14026]
  TVAG_2v1002230: SEL-1-like protein family [K14026]
  TVAG_2v0821110: protein modification by small protein conjugation [K06689; EC 2.3.2.23]
  TVAG_2v0998710: protein modification by small protein conjugation [K06689; EC 2.3.2.23]
  TVAG_2v0689470: protein modification by small protein conjugation [K06689; EC 2.3.2.23]
  TVAG_2v0582920: NEDD8 transferase protein [K03868; EC 2.3.2.32]
  TVAG_2v1003330: NEDD8 transferase protein [K03868; EC 2.3.2.32]
  TVAG_2v1003460: NEDD8 transferase protein [K03868; EC 2.3.2.32]
  TVAG_2v0099840: Potassium Channel Kv1.1, Chain A domain-containing protein [K03094]

Compounds on the reference map, across all species:
Calcium cation; (Glc)3 (GlcNAc)2 (Man)9 (Asn)1; (Glc)1 (GlcNAc)2 (Man)9 (Asn)1; (GlcNAc)2 (Man)9 (Asn)1; (GlcNAc)2 (Man)5 (Asn)1; (GlcNAc)2 (Man)8 (Asn)1

Related pathways:
  N-Glycan biosynthesis; Proteasome; Protein export
